Phenylalanine, tyrosine and tryptophan biosynthesis in Flavobacterium frigidarium
Subsystem of Flavobacterium_frigidarium_A8_bc54__testmultiplegenomes.RAST.fbamodel (TheMEMOLab/SalmonMicrobialGenomeAtlas_SMGA), a genome-scale metabolic model of Flavobacterium frigidarium. It holds 18 reactions and 23 genes.
The model file names no subsystems; reactions are grouped by the subsystem or pathway that their identifiers have in BiGG, VMH, KEGG or MetaCyc, so a group may be only a fragment of its pathway.

1. ATP:shikimate 3-phosphotransferase, EC 2.7.1.71
   ATP + Shikimate => ADP + H+ + 3-phosphoshikimate  (cytosol_0)
   Genes: Flavobacterium_frigidarium_A8_bc54__testmultiplegenomes.RAST.CDS.2052

2. Phosphoenolpyruvate 3 phosphoshikimate 5 O 1 carboxyvinyl transferase, EC 2.5.1.19
   Phosphoenolpyruvate + 3-phosphoshikimate <=> Phosphate + 5-O--1-Carboxyvinyl-3-phosphoshikimate  (cytosol_0)
   Genes: Flavobacterium_frigidarium_A8_bc54__testmultiplegenomes.RAST.CDS.1588

3. 5 O 1 Carboxyvinyl 3 phosphoshikimate phosphate lyase chorismate forming, EC 4.2.3.5
   5-O--1-Carboxyvinyl-3-phosphoshikimate => Phosphate + Chorismate  (cytosol_0)
   Genes: Flavobacterium_frigidarium_A8_bc54__testmultiplegenomes.RAST.CDS.2577 or Flavobacterium_frigidarium_A8_bc54__testmultiplegenomes.RAST.CDS.2576 or Flavobacterium_frigidarium_A8_bc54__testmultiplegenomes.RAST.CDS.2575

4. Chorismate pyruvate-lyase (amino-accepting), EC 4.1.3.27
   L-Glutamine + Chorismate => Pyruvate + L-Glutamate + H+ + Anthranilate  (cytosol_0)
   Genes: Flavobacterium_frigidarium_A8_bc54__testmultiplegenomes.RAST.CDS.3788 and Flavobacterium_frigidarium_A8_bc54__testmultiplegenomes.RAST.CDS.3787

5. N 5 Phospho D ribosylanthranilate pyrophosphate phosphoribosyl transferase, EC 2.4.2.18
   Anthranilate + PRPP => PPi + H+ + N-5-phosphoribosyl-anthranilate  (cytosol_0)
   Genes: Flavobacterium_frigidarium_A8_bc54__testmultiplegenomes.RAST.CDS.3789

6. N-(5-Phospho-beta-D-ribosyl)anthranilate ketol-isomerase, EC 5.3.1.24
   N-5-phosphoribosyl-anthranilate <=> 1-(2-carboxyphenylamino)-1-deoxyribulose 5-phosphate  (cytosol_0)
   Genes: Flavobacterium_frigidarium_A8_bc54__testmultiplegenomes.RAST.CDS.3792

7. 1 2 Carboxyphenylamino 1 deoxy D ribulose 5 phosphate carboxy lyasecyclizing, EC 4.1.1.48
   H+ + 1-(2-carboxyphenylamino)-1-deoxyribulose 5-phosphate => H2O + CO2 + Indoleglycerol phosphate  (cytosol_0)
   Genes: Flavobacterium_frigidarium_A8_bc54__testmultiplegenomes.RAST.CDS.3790 or Flavobacterium_frigidarium_A8_bc54__testmultiplegenomes.RAST.CDS.3791

8. 1S 2R 1 C indol 3 ylglycerol 3 phosphate D glyceraldehyde 3 phosphate lyase, EC 4.1.2.8, 4.2.1.20
   Indoleglycerol phosphate <=> Glyceraldehyde3-phosphate + indol  (cytosol_0)
   Genes: Flavobacterium_frigidarium_A8_bc54__testmultiplegenomes.RAST.CDS.3796 and (Flavobacterium_frigidarium_A8_bc54__testmultiplegenomes.RAST.CDS.3793 or Flavobacterium_frigidarium_A8_bc54__testmultiplegenomes.RAST.CDS.3794)

9. L serine hydro lyase adding indole L tryptophan forming, EC 4.2.1.122, 4.2.1.20
   L-Serine + indol => H2O + L-Tryptophan  (cytosol_0)
   Genes: Flavobacterium_frigidarium_A8_bc54__testmultiplegenomes.RAST.CDS.3796 and (Flavobacterium_frigidarium_A8_bc54__testmultiplegenomes.RAST.CDS.3794 or Flavobacterium_frigidarium_A8_bc54__testmultiplegenomes.RAST.CDS.3793)

10. Chorismate pyruvatemutase, EC 5.4.99.5
   Chorismate => Prephenate  (cytosol_0)
   Genes: (Flavobacterium_frigidarium_A8_bc54__testmultiplegenomes.RAST.CDS.1578 or Flavobacterium_frigidarium_A8_bc54__testmultiplegenomes.RAST.CDS.1579) or (Flavobacterium_frigidarium_A8_bc54__testmultiplegenomes.RAST.CDS.1574 or Flavobacterium_frigidarium_A8_bc54__testmultiplegenomes.RAST.CDS.1573)

11. Prephenate:NAD+ oxidoreductase(decarboxylating), EC 1.3.1.12
   NAD + Prephenate => NADH + CO2 + p-hydroxyphenylpyruvate  (cytosol_0)
   Genes: Flavobacterium_frigidarium_A8_bc54__testmultiplegenomes.RAST.CDS.1577 or Flavobacterium_frigidarium_A8_bc54__testmultiplegenomes.RAST.CDS.1588

12. Prephenate:NADP+ oxidoreductase(decarboxylating), EC 1.3.1.13
   NADP + Prephenate => NADPH + CO2 + p-hydroxyphenylpyruvate  (cytosol_0)
   Genes: Flavobacterium_frigidarium_A8_bc54__testmultiplegenomes.RAST.CDS.1577

13. prephenate hydro lyase decarboxylating phenylpyruvate forming, EC 4.2.1.51, 4.2.1.91
   H+ + Prephenate => H2O + CO2 + Phenylpyruvate  (cytosol_0)
   Genes: (Flavobacterium_frigidarium_A8_bc54__testmultiplegenomes.RAST.CDS.1579 or Flavobacterium_frigidarium_A8_bc54__testmultiplegenomes.RAST.CDS.1578) or (Flavobacterium_frigidarium_A8_bc54__testmultiplegenomes.RAST.CDS.1573 or Flavobacterium_frigidarium_A8_bc54__testmultiplegenomes.RAST.CDS.1574)

14. chorismate pyruvate lyase amino accepting anthranilate forming, EC 4.1.3.27
   NH3 + Chorismate => H2O + Pyruvate + H+ + Anthranilate  (cytosol_0)
   Genes: Flavobacterium_frigidarium_A8_bc54__testmultiplegenomes.RAST.CDS.3788 and Flavobacterium_frigidarium_A8_bc54__testmultiplegenomes.RAST.CDS.3787

15. Shikimate NADP plus 3 oxidoreductase, EC 1.1.1.25, 1.1.1.282
   NADP + Shikimate <=> NADPH + H+ + 3-Dehydroshikimate  (cytosol_0)
   Genes: Flavobacterium_frigidarium_A8_bc54__testmultiplegenomes.RAST.CDS.4006

16. Phosphoenolpyruvate D erythrose 4 phosphate C 1 carboxyvinyltransferase phosphate hydrolysing 2 carboxy 2 oxoethyl forming, EC 2.5.1.54, 4.1.2.15
   H2O + Phosphoenolpyruvate + D-Erythrose4-phosphate => Phosphate + DAHP  (cytosol_0)
   Genes: Flavobacterium_frigidarium_A8_bc54__testmultiplegenomes.RAST.CDS.1578 or Flavobacterium_frigidarium_A8_bc54__testmultiplegenomes.RAST.CDS.1579

17. 2 Dehydro 3 deoxy D arabino heptonate 7 phosphate phosphate lyase cyclyzing, EC 4.2.3.4
   DAHP => Phosphate + 5-Dehydroquinate  (cytosol_0)
   Genes: Flavobacterium_frigidarium_A8_bc54__testmultiplegenomes.RAST.CDS.3058 or Flavobacterium_frigidarium_A8_bc54__testmultiplegenomes.RAST.CDS.3059

18. 3-Dehydroquinate hydro-lyase, EC 4.2.1.10
   5-Dehydroquinate => H2O + 3-Dehydroshikimate  (cytosol_0)
   Genes: Flavobacterium_frigidarium_A8_bc54__testmultiplegenomes.RAST.CDS.1964

Genes: Flavobacterium_frigidarium_A8_bc54__testmultiplegenomes.RAST.CDS.3796, Flavobacterium_frigidarium_A8_bc54__testmultiplegenomes.RAST.CDS.3793, Flavobacterium_frigidarium_A8_bc54__testmultiplegenomes.RAST.CDS.3794, Flavobacterium_frigidarium_A8_bc54__testmultiplegenomes.RAST.CDS.2052, Flavobacterium_frigidarium_A8_bc54__testmultiplegenomes.RAST.CDS.1577, Flavobacterium_frigidarium_A8_bc54__testmultiplegenomes.RAST.CDS.1588, Flavobacterium_frigidarium_A8_bc54__testmultiplegenomes.RAST.CDS.3058, Flavobacterium_frigidarium_A8_bc54__testmultiplegenomes.RAST.CDS.3059, Flavobacterium_frigidarium_A8_bc54__testmultiplegenomes.RAST.CDS.3788, Flavobacterium_frigidarium_A8_bc54__testmultiplegenomes.RAST.CDS.3787, Flavobacterium_frigidarium_A8_bc54__testmultiplegenomes.RAST.CDS.1578, Flavobacterium_frigidarium_A8_bc54__testmultiplegenomes.RAST.CDS.1579, Flavobacterium_frigidarium_A8_bc54__testmultiplegenomes.RAST.CDS.1574, Flavobacterium_frigidarium_A8_bc54__testmultiplegenomes.RAST.CDS.1573, Flavobacterium_frigidarium_A8_bc54__testmultiplegenomes.RAST.CDS.4006, Flavobacterium_frigidarium_A8_bc54__testmultiplegenomes.RAST.CDS.2577, Flavobacterium_frigidarium_A8_bc54__testmultiplegenomes.RAST.CDS.2576, Flavobacterium_frigidarium_A8_bc54__testmultiplegenomes.RAST.CDS.2575, Flavobacterium_frigidarium_A8_bc54__testmultiplegenomes.RAST.CDS.3792, Flavobacterium_frigidarium_A8_bc54__testmultiplegenomes.RAST.CDS.3789, Flavobacterium_frigidarium_A8_bc54__testmultiplegenomes.RAST.CDS.1964, Flavobacterium_frigidarium_A8_bc54__testmultiplegenomes.RAST.CDS.3790, Flavobacterium_frigidarium_A8_bc54__testmultiplegenomes.RAST.CDS.3791